Creatine biosynthesis in Clupea harengus

Class: Amine and polyamine biosynthesis. Proteins placed by automatic annotation (unreviewed entries).

Sub-pathway: creatine from L-arginine and glycine
Step 1 of 2: glycine amidinotransferase (EC 2.1.4.1). Genes: gatm (A0A0A1IX22)
  L-arginine + glycine = guanidinoacetate + L-ornithine [RHEA:13201]
Step 2 of 2: guanidinoacetate N-methyltransferase (EC 2.1.1.2). Genes: gamt (A0A8M1K882)
  guanidinoacetate + S-adenosyl-L-methionine = creatine + S-adenosyl-L-homocysteine + H(+) [RHEA:10656]
